# cxcr4b
Organism: Danio rerio

Ligands in cell-cell communication lists:
1. cxcl12a: listed by CellChatDB; CXCL signalling; secreted signaling; KEGG: mmu04060
2. cxcl12b: listed by CellChatDB; CXCL signalling; secreted signaling; KEGG: mmu04060